Quorum sensing - Actomonas lomoniglobus
KEGG pathway slom02024
Organism: Actomonas lomoniglobus (Prokaryotes > Bacteria > Verrucomicrobiota > Actomonas)
Derived from the reference map by orthology, which does not show that the pathway is active here.
Class: Cellular Processes > Cellular community - prokaryotes

[Genes]
  trpE (PXH66_07340): anthranilate synthase component I [K01657; EC 4.1.3.27]
  PXH66_02220: aminodeoxychorismate/anthranilate synthase component II [K01658; EC 4.1.3.27]
  PXH66_01005: 3-deoxy-7-phosphoheptulonate synthase [K01626; EC 2.5.1.54]
  PXH66_19670: 3-deoxy-7-phosphoheptulonate synthase [K01626; EC 2.5.1.54]
  PXH66_02590: ABC transporter permease [K10557]
  PXH66_13645: glycosyl hydrolase [K01218; EC 3.2.1.78]
  ribD (PXH66_09440): bifunctional diaminohydroxyphosphoribosylaminopyrimidine deaminase/5-amino-6-(5-phosphoribosylamino)uracil reductase RibD [K11752; EC 3.5.4.26, 1.1.1.193]
  PXH66_13320: efflux transporter outer membrane subunit [K18139]
  PXH66_15060: efflux transporter outer membrane subunit [K18139]
  PXH66_06730: peptide ABC transporter substrate-binding protein [K15580]
  PXH66_11515: peptide ABC transporter substrate-binding protein [K15580]
  PXH66_11520: peptide ABC transporter substrate-binding protein [K15580]
  PXH66_11530: peptide ABC transporter substrate-binding protein [K15580]
  PXH66_14795: peptide ABC transporter substrate-binding protein [K15580]
  PXH66_15505: peptide ABC transporter substrate-binding protein [K15580]
  PXH66_15590: peptide ABC transporter substrate-binding protein [K15580]
  PXH66_20635: peptide ABC transporter substrate-binding protein [K15580]
  oppB (PXH66_05885): oligopeptide ABC transporter permease OppB [K15581]
  PXH66_05880: ABC transporter permease [K15582]
  PXH66_05515: ABC transporter ATP-binding protein [K15583]
  PXH66_05510: dipeptide ABC transporter ATP-binding protein [K10823]
  PXH66_15870: YidC/Oxa1 family insertase periplasmic-domain containing protein [K03217]
  secD (PXH66_07795): protein translocase subunit SecD [K12257]
  secE (PXH66_01920): preprotein translocase subunit SecE [K03073]
  secG (PXH66_08470): preprotein translocase subunit SecG [K03075]
  secY (PXH66_02075): preprotein translocase subunit SecY [K03076]
  yajC (PXH66_07790): preprotein translocase subunit YajC [K03210]
  PXH66_00935: hypothetical protein [K03070; EC 7.4.2.8]
  secA (PXH66_02240): preprotein translocase subunit SecA [K03070; EC 7.4.2.8]
  ftsY (PXH66_21690): signal recognition particle-docking protein FtsY [K03110]
  ffh (PXH66_08505): signal recognition particle protein [K03106; EC 3.6.5.4]
